CMP-3-deoxy-D-manno-octulosonate biosynthesis in Lysobacter enzymogenes

Class: Nucleotide-sugar biosynthesis. Proteins placed by automatic annotation (unreviewed entries).

Sub-pathway: CMP-3-deoxy-D-manno-octulosonate from 3-deoxy-D-manno-octulosonate and CTP
Step 1 of 1: 3-deoxy-manno-octulosonate cytidylyltransferase (EC 2.7.7.38). Genes: kdsB (GLE_3031, A0A0S2DIL5)
  3-deoxy-alpha-D-manno-oct-2-ulosonate + CTP = CMP-3-deoxy-beta-D-manno-octulosonate + diphosphate [RHEA:23448]
